Organism: Candidatus Korarchaeum cryptofilum OPF8. Proteins placed by automatic annotation (unreviewed entries).

Member. Genes: Kcr_1113 (B1L5Y0)
  C-terminal L-cysteinyl-[HypE protein] + carbamoyl phosphate + ATP + H2O = C-terminal S-carboxamide-L-cysteinyl-[HypE protein] + AMP + phosphate + diphosphate + H(+) [RHEA:55636]

Pathway: [NiFe] hydrogenase maturation (protein modification) in Candidatus Korarchaeum cryptofilum OPF8.
